Pathway: Citrate cycle (TCA cycle) - Flagellatimonas centrodinii
KEGG pathway fce00020
Organism: Flagellatimonas centrodinii (Prokaryotes > Bacteria > other Gammaproteobacteria > Flagellatimonas)
Genes are placed on KEGG's reference pathway by orthology. The organism may not use every step.
Class: Metabolism > Carbohydrate metabolism

Citrate cycle (TCA cycle, Krebs cycle) (module M00009, complete in this genome)
Step 1: Acetyl-CoA + Oxaloacetate <=> Citrate. Citrate + CoA <=> Acetyl-CoA + H2O + Oxaloacetate (R00351, EC 2.3.3.1). Catalysed by citrate synthase: JN531_006115.
Step 2: Citrate <=> Isocitrate. Citrate <=> cis-Aconitate + H2O (R01325, EC 4.2.1.3). Catalysed by aconitate hydratase: acnA (JN531_014185). Then: Isocitrate <=> cis-Aconitate + H2O (R01900, EC 4.2.1.3). Catalysed by aconitate hydratase: acnA. Alternatively: Citrate <=> Isocitrate (R01324, EC 4.2.1.3). Catalysed by aconitate hydratase: acnA.
Step 3: Isocitrate <=> 2-Oxoglutarate. Isocitrate + NAD+ <=> 2-Oxoglutarate + CO2 + NADH + H+ (R00709, EC 1.1.1.41). Catalysed by isocitrate dehydrogenase (NAD+): JN531_004365.
Step 4: 2-Oxoglutarate + Enzyme N6-(lipoyl)lysine => [Dihydrolipoyllysine-residue succinyltransferase] S-succinyldihydrolipoyllysine. 2-Oxoglutarate + Thiamin diphosphate <=> 3-Carboxy-1-hydroxypropyl-ThPP + CO2 (R00621, EC 1.2.4.2). Catalysed by 2-oxoglutarate dehydrogenase E1 component: JN531_015470. Then: 3-Carboxy-1-hydroxypropyl-ThPP + Enzyme N6-(lipoyl)lysine <=> [Dihydrolipoyllysine-residue succinyltransferase] S-succinyldihydrolipoyllysine + Thiamin diphosphate (R03316, EC 1.2.4.2). Catalysed by 2-oxoglutarate dehydrogenase E1 component: JN531_015470. Alternatively: 2-Oxoglutarate + Enzyme N6-(lipoyl)lysine <=> [Dihydrolipoyllysine-residue succinyltransferase] S-succinyldihydrolipoyllysine + CO2 (R01700, EC 1.2.4.2). Catalysed by 2-oxoglutarate dehydrogenase E1 component: JN531_015470.
Step 5: [Dihydrolipoyllysine-residue succinyltransferase] S-succinyldihydrolipoyllysine <=> Succinyl-CoA + Enzyme N6-(dihydrolipoyl)lysine. Succinyl-CoA + Enzyme N6-(dihydrolipoyl)lysine <=> CoA + [Dihydrolipoyllysine-residue succinyltransferase] S-succinyldihydrolipoyllysine (R02570, EC 2.3.1.61). Catalysed by 2-oxoglutarate dehydrogenase E2 component (dihydrolipoamide succinyltransferase): odhB (JN531_015465).
Step 6: Enzyme N6-(dihydrolipoyl)lysine <=> Enzyme N6-(lipoyl)lysine. Enzyme N6-(dihydrolipoyl)lysine + NAD+ <=> Enzyme N6-(lipoyl)lysine + NADH + H+ (R07618, EC 1.8.1.4). Catalysed by dihydrolipoyl dehydrogenase: lpdA (JN531_015460).
Step 7: Succinyl-CoA <=> Succinate. ATP + Succinate + CoA <=> ADP + Orthophosphate + Succinyl-CoA (R00405, EC 6.2.1.5). Catalysed by succinyl-CoA synthetase alpha subunit: sucD (JN531_009360); succinyl-CoA synthetase beta subunit: sucC (JN531_009355).
Step 8: Succinate <=> Fumarate. Quinone + Succinate <=> Hydroquinone + Fumarate (R02164, EC 1.3.5.1). Catalysed by succinate dehydrogenase flavoprotein subunit: sdhA (JN531_015980); succinate dehydrogenase iron-sulfur subunit: JN531_015975; succinate dehydrogenase cytochrome b subunit: sdhC (JN531_015990); succinate dehydrogenase membrane anchor subunit: sdhD (JN531_015985).
Step 9: Fumarate <=> (S)-Malate. (S)-Malate <=> Fumarate + H2O (R01082, EC 4.2.1.2). Catalysed by fumarate hydratase, class I: JN531_014355; fumarate hydratase, class II: JN531_014350.
Step 10: (S)-Malate <=> Oxaloacetate. (S)-Malate + NAD+ <=> Oxaloacetate + NADH + H+ (R00342, EC 1.1.1.37). Catalysed by malate dehydrogenase: JN531_006380.

Pyruvate oxidation, pyruvate => acetyl-CoA (module M00307, complete in this genome)
Step 1: Pyruvate + Thiamin diphosphate => 2-(alpha-Hydroxyethyl)thiamine diphosphate. Pyruvate + Thiamin diphosphate <=> 2-(alpha-Hydroxyethyl)thiamine diphosphate + CO2 (R00014, EC 1.2.4.1). Catalysed by pyruvate dehydrogenase E1 component: aceE (JN531_008060).
Step 2: 2-(alpha-Hydroxyethyl)thiamine diphosphate + Enzyme N6-(lipoyl)lysine <=> [Dihydrolipoyllysine-residue acetyltransferase] S-acetyldihydrolipoyllysine + Thiamin diphosphate (R03270, EC 1.2.4.1). Catalysed by pyruvate dehydrogenase E1 component: aceE.
Step 3: [Dihydrolipoyllysine-residue acetyltransferase] S-acetyldihydrolipoyllysine <=> Acetyl-CoA + Enzyme N6-(dihydrolipoyl)lysine. Acetyl-CoA + Enzyme N6-(dihydrolipoyl)lysine <=> CoA + [Dihydrolipoyllysine-residue acetyltransferase] S-acetyldihydrolipoyllysine (R02569, EC 2.3.1.12). Catalysed by pyruvate dehydrogenase E2 component (dihydrolipoyllysine-residue acetyltransferase): aceF (JN531_008065).
* Alternative to steps 1-3: Pyruvate => Acetyl-CoA. Pyruvate + CoA + NAD+ <=> Acetyl-CoA + CO2 + NADH + H+ (R00209, EC 1.2.1.104). Catalysed by pyruvate dehydrogenase E1 component: aceE; dihydrolipoyl dehydrogenase: lpdA; pyruvate dehydrogenase E2 component (dihydrolipoyllysine-residue acetyltransferase): aceF.
Step 4: Enzyme N6-(dihydrolipoyl)lysine <=> Enzyme N6-(lipoyl)lysine. Reaction R07618 (lpdA), as in step 6 of module M00009.

Further reactions
* Oxaloacetate => Phosphoenolpyruvate. ATP + Oxaloacetate <=> ADP + Phosphoenolpyruvate + CO2 (R00341, EC 4.1.1.49). Catalysed by phosphoenolpyruvate carboxykinase (ATP): JN531_000875.
* Pyruvate => Oxaloacetate. ATP + Pyruvate + HCO3- <=> ADP + Orthophosphate + Oxaloacetate (R00344, EC 6.4.1.1). Catalysed by pyruvate carboxylase: JN531_006690.

Modules complete in this genome
* Citrate cycle, first carbon oxidation, oxaloacetate => 2-oxoglutarate (M00010)
* Citrate cycle, second carbon oxidation, 2-oxoglutarate => oxaloacetate (M00011)
* Gluconeogenesis, oxaloacetate => fructose-6P (M00003)
* Citrate cycle (TCA cycle, Krebs cycle) (M00009)
* Pyruvate oxidation, pyruvate => acetyl-CoA (M00307)
* Methylcitrate cycle (M00982)
